A KEGG organism pathway
Organism: Zymomonas mobilis subsp. mobilis CP4 = NRRL B-14023 (Prokaryotes > Bacteria > Alphaproteobacteria > Zymomonas)
The steps and any description are KEGG's general ones. This genome's genes are matched to them by orthology.

Reaction sequence 1
1. L-Glutamine => Carbamoyl phosphate. 2 ATP + L-Glutamine + HCO3- + H2O <=> 2 ADP + Orthophosphate + L-Glutamate + Carbamoyl phosphate (R00575, EC 6.3.5.5). Catalysed by carbamoyl-phosphate synthase large subunit: ZCP4_1543; carbamoyl-phosphate synthase small subunit: ZCP4_1542.
2. Carbamoyl phosphate => N-Carbamoyl-L-aspartate. Carbamoyl phosphate + L-Aspartate <=> Orthophosphate + N-Carbamoyl-L-aspartate (R01397, EC 2.1.3.2). Catalysed by aspartate carbamoyltransferase catalytic subunit: ZCP4_0513.
3. N-Carbamoyl-L-aspartate <=> (S)-Dihydroorotate. (S)-Dihydroorotate + H2O <=> N-Carbamoyl-L-aspartate (R01993, EC 3.5.2.3). Catalysed by dihydroorotase: ZCP4_0512, ZCP4_1473.
4. (S)-Dihydroorotate <=> Orotate. (S)-Dihydroorotate + NAD+ <=> Orotate + H+ + NADH (R01869, EC 1.3.1.14). Catalysed by dihydroorotate dehydrogenase (NAD+) catalytic subunit: ZCP4_1120.
5. Orotate + 5-Phospho-alpha-D-ribose 1-diphosphate <=> Orotidine 5'-phosphate. Orotidine 5'-phosphate + Diphosphate <=> Orotate + 5-Phospho-alpha-D-ribose 1-diphosphate (R01870, EC 2.4.2.10). Catalysed by orotate phosphoribosyltransferase: ZCP4_1456.
6. Orotidine 5'-phosphate => UMP. Orotidine 5'-phosphate <=> UMP + CO2 (R00965, EC 4.1.1.23). Catalysed by orotidine-5'-phosphate decarboxylase: ZCP4_0695.

Reaction sequence 2 (genes listed for only part of it)
1. UDP => dUDP. dUDP + Thioredoxin disulfide + H2O <=> Thioredoxin + UDP (R02018, EC 1.17.4.1). Catalysed by ribonucleoside-diphosphate reductase alpha chain: ZCP4_0284; ribonucleoside-diphosphate reductase beta chain: ZCP4_0834.
2. dUDP <=> dUTP. Reaction R02331. No gene is listed for this step.
3. dUTP => dUMP. dUTP + H2O <=> dUMP + Diphosphate (R02100, EC 3.6.1.23). Catalysed by dUTP diphosphatase: ZCP4_0142.
4. dUMP => dTMP. dUMP + 5,10-Methylenetetrahydrofolate <=> Dihydrofolate + dTMP (R02101, EC 2.1.1.45). Catalysed by thymidylate synthase: ZCP4_1413.
5. dTMP => dTDP. ATP + dTMP <=> ADP + dTDP (R02094, EC 2.7.4.9). Catalysed by dTMP kinase: ZCP4_0236.
6. dTDP <=> dTTP. Reaction R02093. No gene is listed for this step.

Reaction sequence 3 (genes listed for only part of it)
1. UMP <=> UDP. ATP + UMP <=> ADP + UDP (R00158, EC 2.7.4.22). Catalysed by uridylate kinase: ZCP4_0177.
2. UDP <=> UTP. Reaction R00156. No gene is listed for this step.
3. UTP => CTP. ATP + UTP + Ammonia <=> ADP + Orthophosphate + CTP (R00571, EC 6.3.4.2). Catalysed by CTP synthase: ZCP4_0818. Alternatively: ATP + UTP + L-Glutamine + H2O <=> ADP + Orthophosphate + CTP + L-Glutamate (R00573, EC 6.3.4.2). Catalysed by CTP synthase: ZCP4_0818.
4. CTP <=> CDP. Reaction R00570. No gene is listed for this step.

Further reactions
UMP => Uridine. UMP + H2O <=> Uridine + Orthophosphate (R00963, EC 3.1.3.5). Catalysed by 5'/3'-nucleotidase: ZCP4_0331.
dUMP => dUDP. ATP + dUMP <=> ADP + dUDP (R02098, EC 2.7.4.9). Catalysed by dTMP kinase: ZCP4_0236.
dUMP => Deoxyuridine. dUMP + H2O <=> Deoxyuridine + Orthophosphate (R02102, EC 3.1.3.5). Catalysed by 5'/3'-nucleotidase: ZCP4_0331.
Deoxyuridine => dUMP. ATP + Deoxyuridine <=> ADP + dUMP (R02099, EC 2.7.1.21). Catalysed by thymidine kinase: ZCP4_0726.
dTMP => Thymidine. dTMP + H2O <=> Thymidine + Orthophosphate (R01569, EC 3.1.3.5). Catalysed by 5'/3'-nucleotidase: ZCP4_0331.
Thymidine => dTMP. ATP + Thymidine <=> ADP + dTMP (R01567, EC 2.7.1.21). Catalysed by thymidine kinase: ZCP4_0726.
dTTP => dTMP. dTTP + H2O <=> dTMP + Diphosphate (R11323, EC 3.6.1.9, 3.6.1.-). Catalysed by nucleoside triphosphate diphosphatase: ZCP4_0231; nucleoside triphosphate pyrophosphatase: ZCP4_0305, ZCP4_1178.
UTP => UMP. UTP + H2O <=> UMP + Diphosphate (R00662, EC 3.6.1.9, 3.6.1.-). Catalysed by nucleoside triphosphate diphosphatase: ZCP4_0231; nucleoside triphosphate pyrophosphatase: ZCP4_0305, ZCP4_1178.
UTP => dUTP. UTP + Formate <=> dUTP + CO2 + H2O (R11635, EC 1.1.98.6). Catalysed by ribonucleoside-triphosphate reductase (formate): ZCP4_0294.
CTP => CMP. CTP + H2O <=> CMP + Diphosphate (R00515, EC 3.6.1.9, 3.6.1.-). Catalysed by nucleoside triphosphate diphosphatase: ZCP4_0231; nucleoside triphosphate pyrophosphatase: ZCP4_0305, ZCP4_1178.
CMP => Cytidine. CMP + H2O <=> Cytidine + Orthophosphate (R00511, EC 3.1.3.5). Catalysed by 5'/3'-nucleotidase: ZCP4_0331.
CMP <=> CDP. ATP + CMP <=> ADP + CDP (R00512, EC 2.7.4.25). Catalysed by CMP/dCMP kinase: ZCP4_1378.
CDP => dCDP. dCDP + Thioredoxin disulfide + H2O <=> Thioredoxin + CDP (R02024, EC 1.17.4.1). Catalysed by ribonucleoside-diphosphate reductase alpha chain: ZCP4_0284; ribonucleoside-diphosphate reductase beta chain: ZCP4_0834.
dCMP => Deoxycytidine. dCMP + H2O <=> Deoxycytidine + Orthophosphate (R01664, EC 3.1.3.5). Catalysed by 5'/3'-nucleotidase: ZCP4_0331.
dCMP <=> dCDP. ATP + dCMP <=> ADP + dCDP (R01665, EC 2.7.4.25). Catalysed by CMP/dCMP kinase: ZCP4_1378.
Deoxycytidine => Deoxyuridine. Deoxycytidine + H2O <=> Deoxyuridine + Ammonia (R02485, EC 3.5.4.5). Catalysed by cytidine deaminase: ZCP4_0447.
dCTP => dUTP. dCTP + H2O <=> dUTP + Ammonia (R02325, EC 3.5.4.13). Catalysed by dCTP deaminase: ZCP4_0448.
Cytidine => Uridine. Cytidine + H2O <=> Uridine + Ammonia (R01878, EC 3.5.4.5). Catalysed by cytidine deaminase: ZCP4_0447.
CTP => dCTP. CTP + Formate <=> dCTP + CO2 + H2O (R11636, EC 1.1.98.6). Catalysed by ribonucleoside-triphosphate reductase (formate): ZCP4_0294.
3'-UMP => Uridine. 3'-UMP + H2O <=> Uridine + Orthophosphate (R01877, EC 3.1.3.6). Catalysed by 5'/3'-nucleotidase: ZCP4_0331.
3'-CMP => Cytidine. 3'-CMP + H2O <=> Cytidine + Orthophosphate (R02370, EC 3.1.3.6). Catalysed by 5'/3'-nucleotidase: ZCP4_0331.

Compounds on the reference map, across all species
UDP; DNA; RNA; CMP; CTP; L-Glutamine; UTP; Urea; beta-Alanine; UMP; Uracil; CDP; 5-Phospho-alpha-D-ribose 1-diphosphate; Carbamoyl phosphate; Thymine; Thymidine; 3-Oxopropanoate; dCMP; Orotate; Uridine; (S)-Dihydroorotate; dTDP; dTMP; dUMP; Cytosine; Malonate; 5,6-Dihydrouracil; N-Carbamoyl-L-aspartate; dCTP; dTTP; dUTP; Cytidine; Deoxyuridine; 2-Deoxy-D-ribose 1-phosphate; dCDP; Barbiturate; Deoxycytidine; 3',5'-Cyclic CMP; 3-Hydroxypropanoate; Orotidine 5'-phosphate; Pseudouridine 5'-phosphate; (R)-3-Amino-2-methylpropanoate; dUDP; 3'-UMP; Carbamate; Pseudouridine; Methylmalonate; 2',3'-Cyclic CMP; 2',3'-Cyclic UMP; 5-Methylcytosine; 3-Ureidopropionate; 5-Hydroxymethyldeoxycytidylate; 5-Methylbarbiturate; 3'-CMP; P1,P4-Bis(5'-uridyl) tetraphosphate; 2'-Deoxy-5-hydroxymethylcytidine-5'-diphosphate; 2'-Deoxy-5-hydroxymethylcytidine-5'-triphosphate; 3-Oxo-3-ureidopropanoate; (Z)-3-Ureidoacrylate peracid; (Z)-3-Peroxyaminoacrylate; Aminoacrylate; Ureidoacrylate; 3-Oxo-3-ureidoisobutyrate; (R)-5,6-Dihydrothymine; (R)-3-Ureidoisobutyrate; 3',5'-Cyclic UMP

This pathway is Pyrimidine metabolism - Zymomonas mobilis subsp. mobilis CP4 = NRRL B-14023.
KEGG pathway zmi00240
Class: Metabolism > Nucleotide metabolism

Related pathways
Pentose phosphate pathway; Arginine biosynthesis; Alanine, aspartate and glutamate metabolism; Valine, leucine and isoleucine degradation
